Pyridoxal 5'-phosphate salvage in Neolewinella aquimaris

Class: Cofactor metabolism. Proteins placed by automatic annotation (unreviewed entries).

Sub-pathway: pyridoxal 5'-phosphate from pyridoxine 5'-phosphate
Step 1 of 1: pyridoxal 5'-phosphate synthase (EC 1.4.3.5). Genes: pdxH (GGR28_001545, A0A840EA75)
  pyridoxine 5'-phosphate + O2 = pyridoxal 5'-phosphate + H2O2 [RHEA:15149]
  pyridoxamine 5'-phosphate + O2 + H2O = pyridoxal 5'-phosphate + H2O2 + NH4(+) [RHEA:15817]
